Organism: Mus musculus
Source: Rat Genome Database disease ontology annotations
Evidence codes: ISO sequence orthology

Genes annotated directly (8):
- Abcc8 (ATP-binding cassette, sub-family C member 8): ISO from CTD PMID:10334322; ISO from ClinVar PMID:14692646; ISO PMID:16429405; 7 more
- Gck (glucokinase): ISO from CTD PMID:15277402; ISO from ClinVar PMID:19053014
- Glud1 (glutamate dehydrogenase 1): ISO PMID:9571255
- Hadh (hydroxyacyl-Coenzyme A dehydrogenase): ISO PMID:14693719
- Hnf4a (hepatic nuclear factor 4, alpha): ISO from ClinVar PMID:10051618; ISO PMID:20164212
- Kcnj11 (potassium inwardly rectifying channel, subfamily J, member 11): ISO from ClinVar PMID:10559219; ISO from CTD PMID:15579781; ISO PMID:17316607; 4 more
- Kcnt2 (potassium channel, subfamily T, member 2): ISO from ClinVar PMID:25741868
- Tbc1d4 (TBC1 domain family, member 4): ISO PMID:19470471

Disease: Congenital Hyperinsulinism
A familial, nontransient HYPOGLYCEMIA with defects in negative feedback of GLUCOSE-regulated INSULIN release. Clinical phenotypes include HYPOGLYCEMIA; HYPERINSULINEMIA; SEIZURES; COMA; and often large BIRTH WEIGHT. Several sub-types exist with the most common, type 1, associated with mutations on an ATP-BINDING CASSETTE TRANSPORTERS (subfamily C, member 8).
Identifier: DOID:9006828
Synonyms: Familial Hyperinsulinism; familial hyperinsulinisms; Neonatal Hyperinsulinism
Parent terms: is a hyperinsulinemic hypoglycemia; is a hyperinsulinism; is a Infant, Newborn, Diseases
